D-Glutamine and D-glutamate metabolism in Acinetobacter variabilis
Subsystem of 70346.7 (emmamglass/ProbioticsAndWomensHealth), a genome-scale metabolic model of Acinetobacter variabilis. It holds 4 reactions and 9 genes.
The model file names no subsystems; reactions are grouped by the subsystem or pathway that their identifiers have in BiGG, VMH, KEGG or MetaCyc, so a group may be only a fragment of its pathway.
Gene identifiers with a prefix, such as mcg:GL4_0392, appear to be sequence matches in KEGG and can belong to other species.

1. UDP-N-acetylmuramate:L-alanine ligase (ADP-forming), EC 6.3.2.8
   L-Alanine + UDP-MurNAc + ATP → ADP + UDP-N-acetylmuramoyl-L-alanine + Phosphate + H+  (cytosol)
   Genes: mcg:GL4_0392 or bbgw:UT28_C0001G0113 or acum:C9E88_004885

2. UDP-N-acetylmuramoyl-L-alanine:D-glutamate ligase(ADP-forming), EC 6.3.2.9
   D-Glutamate + UDP-N-acetylmuramoyl-L-alanine + ATP → UDP-N-acetylmuramoyl-L-alanyl-D-glutamate + ADP + Phosphate + H+  (cytosol)
   Genes: asj:AsACE_CH02665

3. D-Glutamine amidohydrolase, EC 3.5.1.2, 3.5.1.35, 3.5.1.38
   D-Glutamine + H2O → NH3 + D-Glutamate  (cytosol)
   Genes: vba:IMCC26134_13785 or hht:F506_08165 or asj:AsACE_CH00778 or aii:E4K63_00950

4. Glutamate Racemase, EC 5.1.1.3
   L-Glutamate ⇌ D-Glutamate  (cytosol)
   Genes: alw:FOB21_11535